One subsystem of AGORA2 Bacteroides caecimuris I48, a genome-scale metabolic model of Bacteroides caecimuris I48, version 2.01: 19 reactions and 16 genes.

reaction | equation | compartment | EC | gene rule | PMID
5-deoxyadenosine nuclosidase | 5-Deoxyadenosine + H2O → 5-deoxyribose + Adenine | cytosol | - | - | -
acetylglutamate kinase | N-acetyl-L-glutamate(2-) + ATP → N-acetyl-L-gamma-glutamyl phosphate(3-) + ADP | cytosol | 2.7.2.8 | ADH74_RS14060 | -
N-acetylornithine carbamoyltransferase | N(2)-acetyl-L-ornithine + Carbamoyl phosphate → N-Acetyl-L-citrulline + phosphate | cytosol | 2.1.3.9 | ADH74_RS12665 | -
acetylornithine transaminase | N(2)-acetyl-L-ornithine + 2-Oxoglutarate ⇌ 2-acetamido-5-oxopentanoate + L-glutamate | cytosol | 2.6.1.11 | ADH74_RS12785 | -
glutamate 5-kinase | ATP + L-glutamate → ADP + L-Glutamate 5-phosphate | cytosol | 2.7.2.11 | ADH74_RS12675 | -
Glutamate-5-semialdehyde dehydrogenase, reversible | L-Glutamate 5-phosphate + H+ + NADPH ⇌ L-Glutamate 5-semialdehyde + NADP+ + phosphate | cytosol | 1.2.1.41 | ADH74_RS12670 | -
amidase | 4-Guanidinobutanamide + H2O → 4-Guanidinobutanoate + Ammonium | cytosol | 3.5.1.4 | ADH74_RS20035 | -
amidase | H2O + 2-Phenylacetamide → Ammonium + phenylacetate | cytosol | 3.5.1.4 | ADH74_RS20035 | -
amidase | Acetamide + H2O → Acetate + Ammonium | cytosol | 3.5.1.4 | ADH74_RS20035 | -
amidase | Acrylamide + H2O → acrylate + Ammonium | cytosol | 3.5.1.4 | ADH74_RS20035 | -
arginine decarboxylase | L-arginine + H+ → agmatinium(2+) + CO2 | cytosol | 4.1.1.19 | ADH74_RS14055 | -
Agmantine deiminase | agmatinium(2+) + H2O → N-Carbamoylputrescine + Ammonium | cytosol | 3.5.3.12 | ADH74_RS20040 | -
L-Erythro-4-Hydroxyglutamate:2-Oxoglutarate Aminotransferase | 2-Oxoglutarate + erythro-4-hydroxy-L-glutamate(1-) → 4-hydroxy-2-oxoglutarate(2-) + L-glutamate | cytosol | 2.6.1.1 | ADH74_RS18730 or ADH74_RS08940 or ADH74_RS00380 or ADH74_RS19065 | -
2-dehydro-3-deoxy-phosphogluconate aldolase | 4-hydroxy-2-oxoglutarate(2-) ⇌ glyoxylate + Pyruvate | cytosol | 4.1.2.14 | ADH74_RS17275 and ADH74_RS17275 | -
methylthioadenosine nucleosidase | 5-Methylthioadenosine + H2O → 5-Methylthio-D-ribose + Adenine | cytosol | 3.2.2.16 | ADH74_RS04970 and ADH74_RS04970 | -
L-ProlineNADP+ 5-oxidoreductase | NADP+ + L-proline ⇌ 1-Pyrroline-5-carboxylate + 2 H+ + NADPH | cytosol | 1.5.1.2 | ADH74_RS12780 | -
L-ProlineNAD+ 5-Oxidoreductase | NAD+ + L-proline → 1-Pyrroline-5-carboxylate + 2 H+ + NADH | cytosol | 1.5.1.2, 1.5.99.8 | ADH74_RS12780 | -
Spermidine acetyltransferase | Acetyl-CoA + Spermidine → N(1)-acetylspermidinium(2+) + CoA + H+ | cytosol | 2.3.1.57 | ADH74_RS18740 | -
Spermidine acetyltransferase (N8) | Acetyl-CoA + Spermidine → CoA + H+ + N(8)-acetylspermidinium(2+) | cytosol | 2.3.1.57, 2.6.1.29 | ADH74_RS18740 | -

Genes: ADH74_RS14060, ADH74_RS12665, ADH74_RS12785, ADH74_RS20040, ADH74_RS20035, ADH74_RS14055, ADH74_RS17275, ADH74_RS18730, ADH74_RS08940, ADH74_RS00380, ADH74_RS19065, ADH74_RS12670, ADH74_RS12675, ADH74_RS04970, ADH74_RS12780, ADH74_RS18740

Subsystem: Arginine and proline metabolism